Porphyrin and chlorophyll metabolism in Kluyveromyces marxianus
Subsystem of ecModel_batch (Yeast-Species-GEMs, ec_Kluyveromyces_marxianus_GEM), a genome-scale metabolic model of Kluyveromyces marxianus. It holds 14 reactions and 13 genes.

1. glutamyl-tRNA synthetase, EC 6.1.1.17
   ATP + L-glutamate + tRNA(Glu) -> AMP + diphosphate + Glu-tRNA(Glu)  (cytoplasm)
   Genes: GUS1 [W0TD23_KLUMD]

2. glutamyl-tRNA synthetase, EC 6.1.1.17
   ATP + L-glutamate + tRNA(Glu) -> AMP + diphosphate + Glu-tRNA(Glu)  (mitochondrion)
   Genes: MSE1 [W0T9R1_KLUMD]

3. 5-aminolevulinate synthase (No1)
   H+ [mitochondrion] + L-glycine [mitochondrion] + succinyl-CoA [mitochondrion] + 0.00042215 prot_W0T8W7 [cytoplasm] -> 5-aminolevulinate [mitochondrion] + CO2 [mitochondrion] + CoA [mitochondrion]
   Genes: HEM1 [W0T8W7_KLUMD]

4. porphobilinogen synthase (No1)
   2 5-aminolevulinate + 1.7253e-05 prot_W0T6R3 -> H+ + 2 H2O + porphobilinogen  (cytoplasm)
   Genes: HEM2 [W0T6R3_KLUMD]

5. hydroxymethylbilane synthase, EC 2.5.1.61
   H2O + 4 porphobilinogen -> 4 ammonium + preuroporphyrinogen  (cytoplasm)
   Genes: HEM3 [W0TAL0_KLUMD]

6. uroporphyrinogen-III synthase, EC 4.2.1.75
   preuroporphyrinogen -> H2O + uroporphyrinogen III  (cytoplasm)
   Genes: HEM4 [W0T4H7_KLUMD]

7. uroporphyrinogen methyltransferase, EC 2.1.1.107
   2 S-adenosyl-L-methionine + uroporphyrinogen III -> H+ + precorrin-2 + 2 S-adenosyl-L-homocysteine  (cytoplasm)
   Genes: MET1 [W0T805_KLUMD]

8. sirohydrochlorin dehydrogenase, EC 1.3.1.76, 4.99.1.4
   NAD + precorrin-2 -> H+ + NADH + sirohydrochlorin  (cytoplasm)
   Genes: MET8 [W0T3A2_KLUMD]

9. sirohydrochlorin ferrochetalase, EC 1.3.1.76, 4.99.1.4
   iron(2+) + sirohydrochlorin -> 3 H+ + siroheme  (cytoplasm)
   Genes: MET8 [W0T3A2_KLUMD]

10. uroporphyrinogen decarboxylase (uroporphyrinogen III) (No1)
   4 H+ + uroporphyrinogen III + 0.00087627 prot_W0T965 -> 4 CO2 + coproporphyrinogen III  (cytoplasm)
   Genes: HEM12 [W0T965_KLUMD]

11. coproporphyrinogen oxidase (O2 required), EC 1.3.3.3
   coproporphyrinogen III + 2 H+ + oxygen -> 2 CO2 + 2 H2O + protoporphyrinogen  (cytoplasm)
   Genes: HEM13 [W0TDD9_KLUMD]

12. protoporphyrinogen oxidase (No1)
   3 oxygen [mitochondrion] + 2 protoporphyrinogen [mitochondrion] + 4.6296e-05 prot_W0TH65 [cytoplasm] -> 6 H2O [mitochondrion] + 2 protoporphyrin [mitochondrion]
   Genes: HEM14 [W0TH65_KLUMD]

13. ferrochelatase (No1)
   iron(2+) [mitochondrion] + protoporphyrin [mitochondrion] + 0.00092593 prot_W0T997 [cytoplasm] -> ferroheme b [mitochondrion] + 2 H+ [mitochondrion]
   Genes: HEM15 [W0T997_KLUMD]

14. Heme O synthase (No1)
   farnesyl diphosphate [mitochondrion] + ferroheme b [mitochondrion] + H2O [mitochondrion] + 8.4175e-05 prot_W0T9N5 [cytoplasm] -> diphosphate [mitochondrion] + heme o [mitochondrion]
   Genes: COX10 [W0T9N5_KLUMD]

Genes: HEM13, GUS1, MSE1, HEM3, MET8, MET1, HEM4, HEM1, HEM15, COX10, HEM2, HEM14, HEM12